TFEB
Organism: Homo sapiens

Predicted complexes listed under this subunit:
1. TFEC, TFEB [hu.MAP3]
2. MITF, TFEB, TFE3, EML4 [hu.MAP]
3. TFEC, MITF, TFEB, TFE3 [hu.MAP2, hu.MAP3]
4. TFEC, MITF, TFEB, TFE3, METTL25 [hu.MAP2, hu.MAP3]